Organism: Bipolaris oryzae ATCC 44560. Proteins placed by automatic annotation (unreviewed entries).

Other members. Genes: COCMIDRAFT_95541 (W6Z643)

Pathway: ergosterol biosynthesis (steroid metabolism) in Bipolaris oryzae ATCC 44560.
